Pathway: Pentose phosphate pathway - Parasedimentitalea psychrophila
KEGG pathway ppso00030
Organism: Parasedimentitalea psychrophila (Prokaryotes > Bacteria > Alphaproteobacteria > Parasedimentitalea)
Genes are placed on KEGG's reference pathway by orthology. The organism may not use every step.
Class: Metabolism > Carbohydrate metabolism

Pentose phosphate pathway, non-oxidative phase, fructose-6P => ribose-5P (module M00007, complete in this genome):
Step 1: D-Fructose 6-phosphate + D-Glyceraldehyde 3-phosphate <=> D-Erythrose 4-phosphate + D-Xylulose 5-phosphate (R01067, EC 2.2.1.1). Catalysed by transketolase: tkt (QPJ95_21025).
Step 2: D-Erythrose 4-phosphate + D-Fructose 6-phosphate <=> Sedoheptulose 7-phosphate + D-Glyceraldehyde 3-phosphate. Sedoheptulose 7-phosphate + D-Glyceraldehyde 3-phosphate <=> D-Erythrose 4-phosphate + D-Fructose 6-phosphate (R08575, EC 2.2.1.2). Catalysed by transaldolase: fsa (QPJ95_03210).
Step 3: Sedoheptulose 7-phosphate + D-Glyceraldehyde 3-phosphate <=> D-Ribose 5-phosphate + D-Xylulose 5-phosphate (R01641, EC 2.2.1.1). Catalysed by transketolase: tkt.
Step 4: D-Xylulose 5-phosphate <=> D-Ribulose 5-phosphate. D-Ribulose 5-phosphate <=> D-Xylulose 5-phosphate (R01529, EC 5.1.3.1). Catalysed by ribulose-phosphate 3-epimerase: rpe (QPJ95_04440).
Step 5: D-Ribulose 5-phosphate <=> D-Ribose 5-phosphate. D-Ribose 5-phosphate <=> D-Ribulose 5-phosphate (R01056, EC 5.3.1.6). Catalysed by ribose 5-phosphate isomerase A: rpiA (QPJ95_12910); ribose 5-phosphate isomerase B: rpiB (QPJ95_14485).

Entner-Doudoroff pathway, glucose-6P => glyceraldehyde-3P + pyruvate (module M00008, complete in this genome):
Step 1: beta-D-Glucose 6-phosphate => D-Glucono-1,5-lactone 6-phosphate. beta-D-Glucose 6-phosphate + NADP+ <=> D-Glucono-1,5-lactone 6-phosphate + NADPH + H+ (R02736, EC 1.1.1.363, 1.1.1.49). Catalysed by glucose-6-phosphate 1-dehydrogenase: zwf (QPJ95_03820).
Step 2: D-Glucono-1,5-lactone 6-phosphate => 6-Phospho-D-gluconate. D-Glucono-1,5-lactone 6-phosphate + H2O <=> 6-Phospho-D-gluconate (R02035, EC 3.1.1.31). Catalysed by 6-phosphogluconolactonase: pgl (QPJ95_20485).
Step 3: 6-Phospho-D-gluconate => 2-Dehydro-3-deoxy-6-phospho-D-gluconate. 6-Phospho-D-gluconate <=> 2-Dehydro-3-deoxy-6-phospho-D-gluconate + H2O (R02036, EC 4.2.1.12). Catalysed by phosphogluconate dehydratase: edd (QPJ95_03825).
Step 4: 2-Dehydro-3-deoxy-6-phospho-D-gluconate <=> D-Glyceraldehyde 3-phosphate + Pyruvate (R05605, EC 4.1.2.14). Catalysed by 2-dehydro-3-deoxyphosphogluconate aldolase / (4S)-4-hydroxy-2-oxoglutarate aldolase: QPJ95_03830, eda (QPJ95_10610).

Pentose phosphate pathway (Pentose phosphate cycle) (module M00004, partly present):
Step 1: beta-D-Glucose 6-phosphate => D-Glucono-1,5-lactone 6-phosphate. Reaction R02736 (zwf), as in step 1 of module M00008. Alternatively: beta-D-Glucose 6-phosphate + NAD+ <=> D-Glucono-1,5-lactone 6-phosphate + NADH + H+ (R10907, EC 1.1.1.363). Catalysed by glucose-6-phosphate 1-dehydrogenase: zwf.
Step 2: D-Glucono-1,5-lactone 6-phosphate => 6-Phospho-D-gluconate. Reaction R02035 (pgl), as in step 2 of module M00008.
Step 3: 6-Phospho-D-gluconate => D-Ribulose 5-phosphate. Reaction R01528 or R10221. No gene is listed for this step.
Step 4: D-Ribulose 5-phosphate <=> D-Xylulose 5-phosphate. Reaction R01529 (rpe), as in step 4 of module M00007.
Step 5: From the product of step 3: D-Ribulose 5-phosphate <=> D-Ribose 5-phosphate. Reaction R01056 (rpiA, rpiB), as in step 5 of module M00007.
Step 6: D-Ribose 5-phosphate + D-Xylulose 5-phosphate <=> Sedoheptulose 7-phosphate + D-Glyceraldehyde 3-phosphate. Reaction R01641 (tkt), as in step 3 of module M00007.
Step 7: Sedoheptulose 7-phosphate + D-Glyceraldehyde 3-phosphate <=> D-Erythrose 4-phosphate + D-Fructose 6-phosphate. Reaction R08575 (fsa), as in step 2 of module M00007.
Step 8: D-Erythrose 4-phosphate + D-Xylulose 5-phosphate <=> D-Fructose 6-phosphate + D-Glyceraldehyde 3-phosphate. Reaction R01067 (tkt), as in step 1 of module M00007.
Step 9: D-Fructose 6-phosphate <=> alpha-D-Glucose 6-phosphate. alpha-D-Glucose 6-phosphate <=> D-Fructose 6-phosphate (R13199, EC 5.3.1.9). Catalysed by glucose-6-phosphate isomerase: pgi (QPJ95_03815).
Step 10: alpha-D-Glucose 6-phosphate <=> beta-D-Glucose 6-phosphate (R02739, EC 5.3.1.9). Catalysed by glucose-6-phosphate isomerase: pgi.

Further reactions:
  D-Fructose 1,6-bisphosphate <=> D-Glyceraldehyde 3-phosphate. D-Fructose 1,6-bisphosphate <=> Glycerone phosphate + D-Glyceraldehyde 3-phosphate (R01068, EC 4.1.2.13). Catalysed by fructose-bisphosphate aldolase, class I: QPJ95_12845; fructose-bisphosphate aldolase, class II: QPJ95_01655.
  D-Ribose 5-phosphate <=> 5-Phospho-alpha-D-ribose 1-diphosphate. ATP + D-Ribose 5-phosphate <=> AMP + 5-Phospho-alpha-D-ribose 1-diphosphate (R01049, EC 2.7.6.1). Catalysed by ribose-phosphate pyrophosphokinase: QPJ95_12075.
  2-Dehydro-3-deoxy-D-gluconate => 2-Dehydro-3-deoxy-6-phospho-D-gluconate. ATP + 2-Dehydro-3-deoxy-D-gluconate <=> ADP + 2-Dehydro-3-deoxy-6-phospho-D-gluconate (R01541, EC 2.7.1.45). Catalysed by 2-dehydro-3-deoxygluconokinase: QPJ95_22420.
  D-Fructose 1,6-bisphosphate => D-Fructose 6-phosphate. D-Fructose 1,6-bisphosphate + H2O <=> D-Fructose 6-phosphate + Orthophosphate (R00762, EC 3.1.3.11). Catalysed by fructose-1,6-bisphosphatase II / sedoheptulose-1,7-bisphosphatase: glpX (QPJ95_01110).
  alpha-D-Glucose 6-phosphate <=> beta-D-Fructose 6-phosphate (R02740, EC 5.3.1.9). Catalysed by glucose-6-phosphate isomerase: pgi.
  D-Glycerate => 2-Phospho-D-glycerate. D-Glycerate + ATP <=> 2-Phospho-D-glycerate + ADP (R08572, EC 2.7.1.165). Catalysed by glycerate 2-kinase: QPJ95_06710.
  D-Ribose <=> D-Ribose 5-phosphate. ATP + D-Ribose <=> ADP + D-Ribose 5-phosphate (R01051, EC 2.7.1.15). Catalysed by ribokinase: QPJ95_07925.
  alpha-D-Ribose 1-phosphate <=> D-Ribose 5-phosphate (R01057, EC 5.4.2.2, 5.4.2.7). Catalysed by phosphopentomutase: QPJ95_23175; phosphomannomutase / phosphoglucomutase: QPJ95_12625.
  2-Deoxy-D-ribose 1-phosphate <=> 2-Deoxy-D-ribose 5-phosphate (R02749, EC 5.4.2.7). Catalysed by phosphopentomutase: QPJ95_23175.
  2-Deoxy-D-ribose 5-phosphate <=> D-Glyceraldehyde 3-phosphate. 2-Deoxy-D-ribose 5-phosphate <=> D-Glyceraldehyde 3-phosphate + Acetaldehyde (R01066, EC 4.1.2.4). Catalysed by deoxyribose-phosphate aldolase: deoC (QPJ95_09015).
  Deoxyribose <=> 2-Deoxy-D-ribose 5-phosphate. 2-Deoxy-D-ribose 5-phosphate + ADP <=> Deoxyribose + ATP (R02750, EC 2.7.1.15). Catalysed by ribokinase: QPJ95_07925.

Modules complete in this genome:
  PRPP biosynthesis, ribose-5P => PRPP (M00005)
  Pentose phosphate pathway, non-oxidative phase, fructose-6P => ribose-5P (M00007)
  Entner-Doudoroff pathway, glucose-6P => glyceraldehyde-3P + pyruvate (M00008)
